L-tryptophan biosynthesis in Patulibacter medicamentivorans

Class: Amino-acid biosynthesis. Proteins placed by automatic annotation (unreviewed entries).

Sub-pathway: L-tryptophan from chorismate
Step 1 of 5: anthranilate synthase (EC 4.1.3.27). Genes: trpE (PAI11_07570, H0E1U5)
  chorismate + L-glutamine = anthranilate + pyruvate + L-glutamate + H(+) [RHEA:21732]
Step 2 of 5: anthranilate phosphoribosyltransferase (EC 2.4.2.18). Genes: trpD (PAI11_07590, H0E1U7), trpD (PAI11_38530, H0EAH9)
  N-(5-phospho-beta-D-ribosyl)anthranilate + diphosphate = 5-phospho-alpha-D-ribose 1-diphosphate + anthranilate [RHEA:11768]
Step 3 of 5: phosphoribosylanthranilate isomerase (EC 5.3.1.24). Genes: trpF (PAI11_07640, H0E1V2)
  N-(5-phospho-beta-D-ribosyl)anthranilate = 1-(2-carboxyphenylamino)-1-deoxy-D-ribulose 5-phosphate [RHEA:21540]
Step 4 of 5: indole-3-glycerol-phosphate synthase (EC 4.1.1.48). Genes: trpC (PAI11_07600, H0E1U8), trpC (PAI11_38520, H0EAH8)
  1-(2-carboxyphenylamino)-1-deoxy-D-ribulose 5-phosphate + H(+) = (1S,2R)-1-C-(indol-3-yl)glycerol 3-phosphate + CO2 + H2O [RHEA:23476]
Step 5 of 5: tryptophan synthase (EC 4.2.1.20). Genes: trpB (PAI11_07650, H0E1V3), trpA (PAI11_07660, H0E1V4), PAI11_26070 (H0E705), trpB (PAI11_38570, H0EAI3), trpA (PAI11_38580, H0EAI4)
  (1S,2R)-1-C-(indol-3-yl)glycerol 3-phosphate + L-serine = D-glyceraldehyde 3-phosphate + L-tryptophan + H2O [RHEA:10532]
